MapMan bin: Vesicle trafficking > post-Golgi trafficking > vesicle tethering > RAB-GTPase activities > D-class RAB GTPase
Species: Musa acuminata
Database: MapMan bin assignment (PLAZA 5.0)
Identifier: 22.3.4.1.4
Parent bin: Vesicle trafficking > post-Golgi trafficking > vesicle tethering > RAB-GTPase activities

Genes assigned to this bin (9):
Ma02_g20170, Ma03_g33420, Ma04_g24200, Ma06_g18850, Ma07_g06680, Ma07_g25710, Ma10_g11250, Ma11_g00600, Ma11_g16230
